Carbohydrate-active enzymes of one genome, by CAZy family (locus or protein name [GenBank protein]).
Glycoside Hydrolases (GH) in 3 proteins; GlycosylTransferases (GT) in 22 proteins; Carbohydrate Esterases (CE) in 1 proteins; Carbohydrate-Binding Modules (CBM) in 1 proteins

GH3
  CPIN18020_0895 [AQW86099.1]
GH23
  CPIN18020_1245 (SlT) [AQW86436.1]
GH23+CBM50+CBM50
  CPIN18020_1263 (MltD) [AQW86454.1]
GT2
  CPIN18020_0860 (PglI) [AQW86065.1]
  CPIN18020_1346 [AQW86536.1]
  CPIN18020_1343 [AQW86533.1]
GT4
  CPIN18020_1351 [AQW86541.1]
  CPIN18020_0861 (PglJ) [AQW86066.1]
  CPIN18020_1348 [AQW86538.1]
  CPIN18020_0863 (PglA) [AQW86068.1]
  CPIN18020_0859 (PglH) [AQW86064.1]
  CPIN18020_1350 [AQW86540.1]
GT9
  CPIN18020_1341 (WaaC) [AQW86531.1]
  CPIN18020_1344 (WaaQ) [AQW86534.1]
  CPIN18020_1349 [AQW86539.1]
  CPIN18020_1352 (WaaF) [AQW86542.1]
GT19
  CPIN18020_1488 (LpxB) [AQW86670.1]
GT25
  CPIN18020_0858 [AQW86063.1]
GT28
  CPIN18020_0734 (MurG) [AQW85944.1]
GT30
  CPIN18020_0587 (KdtA) [AQW85807.1]
GT51
  CPIN18020_0412 (PbpA) [AQW85651.1]
GT66
  CPIN18020_0862 (PglB) [AQW86067.1]
GT119
  CPIN18020_1393 (RodA) [AQW86578.1]
  CPIN18020_0735 (FtsW) [AQW85945.1]
GTnc
  CPIN18020_0093 (PseG) [AQW85348.1]
CE11
  CPIN18020_1313 (LpxC) [AQW86504.1]

Together, these records describe Campylobacter pinnipediorum subsp. caledonicus RM18020.